BGIOSGA005966 targets (part 1 of 8)
Oryza sativa Indica Group, PlantRegMap

Method: promoter scan with the factor's binding motif, no further support

Genes with the motif in their promoter (15632):
BGIOSGA000002, BGIOSGA000004, BGIOSGA000006, BGIOSGA000007, BGIOSGA000008, BGIOSGA000009, BGIOSGA000013, BGIOSGA000014, BGIOSGA000016, BGIOSGA000017, BGIOSGA000021, BGIOSGA000022, BGIOSGA000025, BGIOSGA000026, BGIOSGA000028, BGIOSGA000029, BGIOSGA000030, BGIOSGA000033, BGIOSGA000035, BGIOSGA000041, BGIOSGA000044, BGIOSGA000046, BGIOSGA000049, BGIOSGA000050, BGIOSGA000052,
BGIOSGA000055, BGIOSGA000058, BGIOSGA000059, BGIOSGA000060, BGIOSGA000061, BGIOSGA000062, BGIOSGA000063, BGIOSGA000064, BGIOSGA000068, BGIOSGA000075, BGIOSGA000077, BGIOSGA000078, BGIOSGA000079, BGIOSGA000082, BGIOSGA000084, BGIOSGA000096, BGIOSGA000098, BGIOSGA000099, BGIOSGA000101, BGIOSGA000102, BGIOSGA000103, BGIOSGA000104, BGIOSGA000105, BGIOSGA000107, BGIOSGA000110,
BGIOSGA000112, BGIOSGA000113, BGIOSGA000117, BGIOSGA000136, BGIOSGA000138, BGIOSGA000140, BGIOSGA000142, BGIOSGA000146, BGIOSGA000148, BGIOSGA000151, BGIOSGA000154, BGIOSGA000160, BGIOSGA000162, BGIOSGA000163, BGIOSGA000166, BGIOSGA000167, BGIOSGA000168, BGIOSGA000169, BGIOSGA000177, BGIOSGA000178, BGIOSGA000180, BGIOSGA000182, BGIOSGA000183, BGIOSGA000184, BGIOSGA000185,
BGIOSGA000188, BGIOSGA000189, BGIOSGA000190, BGIOSGA000191, BGIOSGA000193, BGIOSGA000194, BGIOSGA000195, BGIOSGA000196, BGIOSGA000197, BGIOSGA000198, BGIOSGA000200, BGIOSGA000201, BGIOSGA000202, BGIOSGA000203, BGIOSGA000204, BGIOSGA000205, BGIOSGA000206, BGIOSGA000207, BGIOSGA000213, BGIOSGA000214, BGIOSGA000215, BGIOSGA000217, BGIOSGA000218, BGIOSGA000219, BGIOSGA000220,
BGIOSGA000221, BGIOSGA000223, BGIOSGA000226, BGIOSGA000227, BGIOSGA000228, BGIOSGA000230, BGIOSGA000231, BGIOSGA000232, BGIOSGA000233, BGIOSGA000236, BGIOSGA000237, BGIOSGA000239, BGIOSGA000240, BGIOSGA000242, BGIOSGA000246, BGIOSGA000249, BGIOSGA000255, BGIOSGA000260, BGIOSGA000261, BGIOSGA000262, BGIOSGA000263, BGIOSGA000271, BGIOSGA000272, BGIOSGA000273, BGIOSGA000275,
BGIOSGA000276, BGIOSGA000277, BGIOSGA000280, BGIOSGA000284, BGIOSGA000286, BGIOSGA000287, BGIOSGA000289, BGIOSGA000291, BGIOSGA000294, BGIOSGA000295, BGIOSGA000296, BGIOSGA000299, BGIOSGA000304, BGIOSGA000305, BGIOSGA000306, BGIOSGA000309, BGIOSGA000311, BGIOSGA000312, BGIOSGA000316, BGIOSGA000319, BGIOSGA000321, BGIOSGA000323, BGIOSGA000326, BGIOSGA000328, BGIOSGA000329,
BGIOSGA000330, BGIOSGA000331, BGIOSGA000332, BGIOSGA000333, BGIOSGA000334, BGIOSGA000336, BGIOSGA000339, BGIOSGA000350, BGIOSGA000357, BGIOSGA000358, BGIOSGA000360, BGIOSGA000361, BGIOSGA000365, BGIOSGA000366, BGIOSGA000371, BGIOSGA000372, BGIOSGA000373, BGIOSGA000374, BGIOSGA000377, BGIOSGA000379, BGIOSGA000381, BGIOSGA000386, BGIOSGA000387, BGIOSGA000389, BGIOSGA000390,
BGIOSGA000391, BGIOSGA000399, BGIOSGA000402, BGIOSGA000404, BGIOSGA000405, BGIOSGA000406, BGIOSGA000407, BGIOSGA000410, BGIOSGA000412, BGIOSGA000413, BGIOSGA000417, BGIOSGA000418, BGIOSGA000420, BGIOSGA000423, BGIOSGA000424, BGIOSGA000425, BGIOSGA000426, BGIOSGA000428, BGIOSGA000429, BGIOSGA000431, BGIOSGA000436, BGIOSGA000439, BGIOSGA000440, BGIOSGA000443, BGIOSGA000444,
BGIOSGA000445, BGIOSGA000447, BGIOSGA000448, BGIOSGA000453, BGIOSGA000454, BGIOSGA000455, BGIOSGA000456, BGIOSGA000461, BGIOSGA000462, BGIOSGA000464, BGIOSGA000469, BGIOSGA000470, BGIOSGA000475, BGIOSGA000476, BGIOSGA000477, BGIOSGA000479, BGIOSGA000482, BGIOSGA000485, BGIOSGA000486, BGIOSGA000488, BGIOSGA000491, BGIOSGA000492, BGIOSGA000493, BGIOSGA000494, BGIOSGA000496,
BGIOSGA000497, BGIOSGA000499, BGIOSGA000500, BGIOSGA000501, BGIOSGA000502, BGIOSGA000503, BGIOSGA000506, BGIOSGA000507, BGIOSGA000512, BGIOSGA000513, BGIOSGA000514, BGIOSGA000516, BGIOSGA000517, BGIOSGA000520, BGIOSGA000525, BGIOSGA000527, BGIOSGA000532, BGIOSGA000537, BGIOSGA000538, BGIOSGA000539, BGIOSGA000547, BGIOSGA000549, BGIOSGA000550, BGIOSGA000551, BGIOSGA000553,
BGIOSGA000561, BGIOSGA000562, BGIOSGA000563, BGIOSGA000566, BGIOSGA000570, BGIOSGA000571, BGIOSGA000572, BGIOSGA000574, BGIOSGA000575, BGIOSGA000576, BGIOSGA000581, BGIOSGA000582, BGIOSGA000583, BGIOSGA000584, BGIOSGA000585, BGIOSGA000593, BGIOSGA000595, BGIOSGA000596, BGIOSGA000597, BGIOSGA000598, BGIOSGA000599, BGIOSGA000601, BGIOSGA000603, BGIOSGA000604, BGIOSGA000610,
BGIOSGA000614, BGIOSGA000615, BGIOSGA000618, BGIOSGA000622, BGIOSGA000624, BGIOSGA000631, BGIOSGA000632, BGIOSGA000633, BGIOSGA000638, BGIOSGA000639, BGIOSGA000640, BGIOSGA000641, BGIOSGA000644, BGIOSGA000653, BGIOSGA000654, BGIOSGA000655, BGIOSGA000659, BGIOSGA000660, BGIOSGA000662, BGIOSGA000668, BGIOSGA000670, BGIOSGA000672, BGIOSGA000677, BGIOSGA000678, BGIOSGA000679,
BGIOSGA000683, BGIOSGA000685, BGIOSGA000689, BGIOSGA000690, BGIOSGA000691, BGIOSGA000692, BGIOSGA000697, BGIOSGA000699, BGIOSGA000706, BGIOSGA000707, BGIOSGA000708, BGIOSGA000712, BGIOSGA000716, BGIOSGA000717, BGIOSGA000719, BGIOSGA000721, BGIOSGA000728, BGIOSGA000729, BGIOSGA000730, BGIOSGA000731, BGIOSGA000735, BGIOSGA000739, BGIOSGA000742, BGIOSGA000744, BGIOSGA000748,
BGIOSGA000750, BGIOSGA000751, BGIOSGA000752, BGIOSGA000753, BGIOSGA000754, BGIOSGA000758, BGIOSGA000759, BGIOSGA000760, BGIOSGA000762, BGIOSGA000763, BGIOSGA000766, BGIOSGA000768, BGIOSGA000769, BGIOSGA000770, BGIOSGA000771, BGIOSGA000773, BGIOSGA000774, BGIOSGA000776, BGIOSGA000780, BGIOSGA000783, BGIOSGA000786, BGIOSGA000790, BGIOSGA000792, BGIOSGA000795, BGIOSGA000801,
BGIOSGA000802, BGIOSGA000803, BGIOSGA000807, BGIOSGA000810, BGIOSGA000811, BGIOSGA000815, BGIOSGA000816, BGIOSGA000817, BGIOSGA000818, BGIOSGA000819, BGIOSGA000820, BGIOSGA000821, BGIOSGA000822, BGIOSGA000823, BGIOSGA000827, BGIOSGA000828, BGIOSGA000834, BGIOSGA000835, BGIOSGA000840, BGIOSGA000844, BGIOSGA000845, BGIOSGA000846, BGIOSGA000848, BGIOSGA000849, BGIOSGA000850,
BGIOSGA000852, BGIOSGA000853, BGIOSGA000854, BGIOSGA000858, BGIOSGA000859, BGIOSGA000860, BGIOSGA000861, BGIOSGA000863, BGIOSGA000866, BGIOSGA000867, BGIOSGA000868, BGIOSGA000872, BGIOSGA000873, BGIOSGA000874, BGIOSGA000879, BGIOSGA000880, BGIOSGA000882, BGIOSGA000884, BGIOSGA000888, BGIOSGA000896, BGIOSGA000899, BGIOSGA000900, BGIOSGA000903, BGIOSGA000907, BGIOSGA000909,
BGIOSGA000911, BGIOSGA000915, BGIOSGA000917, BGIOSGA000920, BGIOSGA000921, BGIOSGA000925, BGIOSGA000926, BGIOSGA000937, BGIOSGA000942, BGIOSGA000950, BGIOSGA000961, BGIOSGA000967, BGIOSGA000969, BGIOSGA000971, BGIOSGA000972, BGIOSGA000974, BGIOSGA000976, BGIOSGA000978, BGIOSGA000979, BGIOSGA000980, BGIOSGA000984, BGIOSGA000985, BGIOSGA000986, BGIOSGA000989, BGIOSGA000998,
BGIOSGA001008, BGIOSGA001009, BGIOSGA001010, BGIOSGA001012, BGIOSGA001013, BGIOSGA001014, BGIOSGA001018, BGIOSGA001020, BGIOSGA001021, BGIOSGA001029, BGIOSGA001033, BGIOSGA001038, BGIOSGA001041, BGIOSGA001043, BGIOSGA001044, BGIOSGA001046, BGIOSGA001054, BGIOSGA001060, BGIOSGA001061, BGIOSGA001064, BGIOSGA001065, BGIOSGA001067, BGIOSGA001069, BGIOSGA001074, BGIOSGA001077,
BGIOSGA001081, BGIOSGA001082, BGIOSGA001086, BGIOSGA001091, BGIOSGA001095, BGIOSGA001099, BGIOSGA001102, BGIOSGA001106, BGIOSGA001110, BGIOSGA001111, BGIOSGA001116, BGIOSGA001117, BGIOSGA001126, BGIOSGA001134, BGIOSGA001144, BGIOSGA001146, BGIOSGA001148, BGIOSGA001150, BGIOSGA001159, BGIOSGA001160, BGIOSGA001163, BGIOSGA001166, BGIOSGA001171, BGIOSGA001172, BGIOSGA001175,
BGIOSGA001182, BGIOSGA001183, BGIOSGA001184, BGIOSGA001185, BGIOSGA001187, BGIOSGA001188, BGIOSGA001191, BGIOSGA001194, BGIOSGA001195, BGIOSGA001199, BGIOSGA001200, BGIOSGA001204, BGIOSGA001206, BGIOSGA001207, BGIOSGA001208, BGIOSGA001210, BGIOSGA001212, BGIOSGA001214, BGIOSGA001215, BGIOSGA001217, BGIOSGA001220, BGIOSGA001223, BGIOSGA001224, BGIOSGA001225, BGIOSGA001226,
BGIOSGA001228, BGIOSGA001230, BGIOSGA001231, BGIOSGA001234, BGIOSGA001241, BGIOSGA001244, BGIOSGA001249, BGIOSGA001250, BGIOSGA001255, BGIOSGA001256, BGIOSGA001258, BGIOSGA001259, BGIOSGA001260, BGIOSGA001263, BGIOSGA001272, BGIOSGA001273, BGIOSGA001274, BGIOSGA001278, BGIOSGA001281, BGIOSGA001283, BGIOSGA001284, BGIOSGA001287, BGIOSGA001296, BGIOSGA001297, BGIOSGA001300,
BGIOSGA001301, BGIOSGA001305, BGIOSGA001307, BGIOSGA001310, BGIOSGA001311, BGIOSGA001312, BGIOSGA001313, BGIOSGA001314, BGIOSGA001315, BGIOSGA001317, BGIOSGA001319, BGIOSGA001322, BGIOSGA001323, BGIOSGA001328, BGIOSGA001333, BGIOSGA001336, BGIOSGA001337, BGIOSGA001338, BGIOSGA001340, BGIOSGA001345, BGIOSGA001347, BGIOSGA001353, BGIOSGA001355, BGIOSGA001358, BGIOSGA001360,
BGIOSGA001363, BGIOSGA001365, BGIOSGA001366, BGIOSGA001368, BGIOSGA001369, BGIOSGA001373, BGIOSGA001375, BGIOSGA001377, BGIOSGA001385, BGIOSGA001387, BGIOSGA001393, BGIOSGA001395, BGIOSGA001396, BGIOSGA001399, BGIOSGA001400, BGIOSGA001402, BGIOSGA001406, BGIOSGA001407, BGIOSGA001408, BGIOSGA001413, BGIOSGA001414, BGIOSGA001415, BGIOSGA001416, BGIOSGA001417, BGIOSGA001419,
BGIOSGA001422, BGIOSGA001425, BGIOSGA001426, BGIOSGA001428, BGIOSGA001431, BGIOSGA001433, BGIOSGA001436, BGIOSGA001441, BGIOSGA001442, BGIOSGA001444, BGIOSGA001445, BGIOSGA001453, BGIOSGA001457, BGIOSGA001460, BGIOSGA001461, BGIOSGA001464, BGIOSGA001467, BGIOSGA001469, BGIOSGA001472, BGIOSGA001473, BGIOSGA001476, BGIOSGA001479, BGIOSGA001481, BGIOSGA001487, BGIOSGA001491,
BGIOSGA001497, BGIOSGA001503, BGIOSGA001506, BGIOSGA001508, BGIOSGA001512, BGIOSGA001514, BGIOSGA001516, BGIOSGA001519, BGIOSGA001521, BGIOSGA001538, BGIOSGA001541, BGIOSGA001542, BGIOSGA001543, BGIOSGA001547, BGIOSGA001548, BGIOSGA001560, BGIOSGA001563, BGIOSGA001564, BGIOSGA001569, BGIOSGA001570, BGIOSGA001573, BGIOSGA001583, BGIOSGA001585, BGIOSGA001591, BGIOSGA001595,
BGIOSGA001600, BGIOSGA001608, BGIOSGA001609, BGIOSGA001612, BGIOSGA001615, BGIOSGA001620, BGIOSGA001633, BGIOSGA001636, BGIOSGA001640, BGIOSGA001641, BGIOSGA001642, BGIOSGA001644, BGIOSGA001652, BGIOSGA001653, BGIOSGA001657, BGIOSGA001671, BGIOSGA001674, BGIOSGA001680, BGIOSGA001682, BGIOSGA001687, BGIOSGA001692, BGIOSGA001699, BGIOSGA001703, BGIOSGA001706, BGIOSGA001714,
BGIOSGA001716, BGIOSGA001722, BGIOSGA001724, BGIOSGA001726, BGIOSGA001728, BGIOSGA001729, BGIOSGA001730, BGIOSGA001731, BGIOSGA001733, BGIOSGA001734, BGIOSGA001737, BGIOSGA001739, BGIOSGA001741, BGIOSGA001744, BGIOSGA001745, BGIOSGA001746, BGIOSGA001747, BGIOSGA001749, BGIOSGA001751, BGIOSGA001752, BGIOSGA001753, BGIOSGA001754, BGIOSGA001756, BGIOSGA001759, BGIOSGA001760,
BGIOSGA001761, BGIOSGA001762, BGIOSGA001764, BGIOSGA001766, BGIOSGA001769, BGIOSGA001770, BGIOSGA001772, BGIOSGA001776, BGIOSGA001778, BGIOSGA001783, BGIOSGA001785, BGIOSGA001787, BGIOSGA001788, BGIOSGA001793, BGIOSGA001796, BGIOSGA001799, BGIOSGA001801, BGIOSGA001802, BGIOSGA001803, BGIOSGA001808, BGIOSGA001811, BGIOSGA001812, BGIOSGA001815, BGIOSGA001818, BGIOSGA001819,
BGIOSGA001828, BGIOSGA001833, BGIOSGA001837, BGIOSGA001842, BGIOSGA001849, BGIOSGA001850, BGIOSGA001853, BGIOSGA001854, BGIOSGA001855, BGIOSGA001858, BGIOSGA001859, BGIOSGA001862, BGIOSGA001863, BGIOSGA001864, BGIOSGA001866, BGIOSGA001867, BGIOSGA001870, BGIOSGA001871, BGIOSGA001874, BGIOSGA001875, BGIOSGA001877, BGIOSGA001878, BGIOSGA001880, BGIOSGA001881, BGIOSGA001882,
BGIOSGA001884, BGIOSGA001888, BGIOSGA001889, BGIOSGA001890, BGIOSGA001891, BGIOSGA001893, BGIOSGA001894, BGIOSGA001895, BGIOSGA001896, BGIOSGA001897, BGIOSGA001898, BGIOSGA001899, BGIOSGA001900, BGIOSGA001901, BGIOSGA001902, BGIOSGA001903, BGIOSGA001907, BGIOSGA001909, BGIOSGA001912, BGIOSGA001913, BGIOSGA001916, BGIOSGA001921, BGIOSGA001923, BGIOSGA001927, BGIOSGA001931,
BGIOSGA001935, BGIOSGA001936, BGIOSGA001937, BGIOSGA001939, BGIOSGA001942, BGIOSGA001943, BGIOSGA001944, BGIOSGA001946, BGIOSGA001949, BGIOSGA001954, BGIOSGA001955, BGIOSGA001957, BGIOSGA001961, BGIOSGA001962, BGIOSGA001963, BGIOSGA001964, BGIOSGA001965, BGIOSGA001966, BGIOSGA001968, BGIOSGA001973, BGIOSGA001974, BGIOSGA001977, BGIOSGA001978, BGIOSGA001980, BGIOSGA001981,
BGIOSGA001982, BGIOSGA001985, BGIOSGA001986, BGIOSGA001987, BGIOSGA001992, BGIOSGA002000, BGIOSGA002002, BGIOSGA002004, BGIOSGA002005, BGIOSGA002007, BGIOSGA002010, BGIOSGA002011, BGIOSGA002013, BGIOSGA002017, BGIOSGA002018, BGIOSGA002020, BGIOSGA002021, BGIOSGA002022, BGIOSGA002023, BGIOSGA002024, BGIOSGA002025, BGIOSGA002028, BGIOSGA002032, BGIOSGA002033, BGIOSGA002036,
BGIOSGA002038, BGIOSGA002039, BGIOSGA002041, BGIOSGA002042, BGIOSGA002044, BGIOSGA002048, BGIOSGA002050, BGIOSGA002054, BGIOSGA002061, BGIOSGA002062, BGIOSGA002064, BGIOSGA002065, BGIOSGA002068, BGIOSGA002071, BGIOSGA002073, BGIOSGA002075, BGIOSGA002076, BGIOSGA002078, BGIOSGA002079, BGIOSGA002084, BGIOSGA002089, BGIOSGA002093, BGIOSGA002094, BGIOSGA002095, BGIOSGA002100,
BGIOSGA002103, BGIOSGA002104, BGIOSGA002106, BGIOSGA002107, BGIOSGA002108, BGIOSGA002113, BGIOSGA002118, BGIOSGA002119, BGIOSGA002122, BGIOSGA002127, BGIOSGA002130, BGIOSGA002136, BGIOSGA002137, BGIOSGA002138, BGIOSGA002144, BGIOSGA002148, BGIOSGA002151, BGIOSGA002153, BGIOSGA002154, BGIOSGA002156, BGIOSGA002157, BGIOSGA002158, BGIOSGA002160, BGIOSGA002161, BGIOSGA002163,
BGIOSGA002164, BGIOSGA002165, BGIOSGA002166, BGIOSGA002171, BGIOSGA002172, BGIOSGA002173, BGIOSGA002174, BGIOSGA002180, BGIOSGA002181, BGIOSGA002183, BGIOSGA002185, BGIOSGA002186, BGIOSGA002187, BGIOSGA002188, BGIOSGA002192, BGIOSGA002193, BGIOSGA002194, BGIOSGA002195, BGIOSGA002196, BGIOSGA002197, BGIOSGA002198, BGIOSGA002200, BGIOSGA002202, BGIOSGA002203, BGIOSGA002204,
BGIOSGA002208, BGIOSGA002209, BGIOSGA002210, BGIOSGA002211, BGIOSGA002214, BGIOSGA002215, BGIOSGA002217, BGIOSGA002224, BGIOSGA002225, BGIOSGA002228, BGIOSGA002229, BGIOSGA002230, BGIOSGA002232, BGIOSGA002235, BGIOSGA002236, BGIOSGA002238, BGIOSGA002239, BGIOSGA002240, BGIOSGA002242, BGIOSGA002243, BGIOSGA002248, BGIOSGA002249, BGIOSGA002250, BGIOSGA002251, BGIOSGA002252,
BGIOSGA002256, BGIOSGA002259, BGIOSGA002262, BGIOSGA002264, BGIOSGA002266, BGIOSGA002277, BGIOSGA002280, BGIOSGA002283, BGIOSGA002284, BGIOSGA002286, BGIOSGA002287, BGIOSGA002288, BGIOSGA002289, BGIOSGA002292, BGIOSGA002293, BGIOSGA002295, BGIOSGA002296, BGIOSGA002297, BGIOSGA002303, BGIOSGA002304, BGIOSGA002305, BGIOSGA002306, BGIOSGA002307, BGIOSGA002314, BGIOSGA002316,
BGIOSGA002318, BGIOSGA002319, BGIOSGA002320, BGIOSGA002322, BGIOSGA002323, BGIOSGA002327, BGIOSGA002329, BGIOSGA002330, BGIOSGA002331, BGIOSGA002332, BGIOSGA002333, BGIOSGA002334, BGIOSGA002335, BGIOSGA002336, BGIOSGA002337, BGIOSGA002338, BGIOSGA002339, BGIOSGA002340, BGIOSGA002341, BGIOSGA002345, BGIOSGA002347, BGIOSGA002349, BGIOSGA002352, BGIOSGA002353, BGIOSGA002358,
BGIOSGA002361, BGIOSGA002362, BGIOSGA002363, BGIOSGA002365, BGIOSGA002366, BGIOSGA002367, BGIOSGA002368, BGIOSGA002376, BGIOSGA002378, BGIOSGA002380, BGIOSGA002381, BGIOSGA002384, BGIOSGA002393, BGIOSGA002394, BGIOSGA002398, BGIOSGA002399, BGIOSGA002401, BGIOSGA002403, BGIOSGA002406, BGIOSGA002412, BGIOSGA002414, BGIOSGA002417, BGIOSGA002418, BGIOSGA002422, BGIOSGA002424,
BGIOSGA002426, BGIOSGA002427, BGIOSGA002430, BGIOSGA002431, BGIOSGA002433, BGIOSGA002436, BGIOSGA002450, BGIOSGA002452, BGIOSGA002453, BGIOSGA002458, BGIOSGA002459, BGIOSGA002460, BGIOSGA002462, BGIOSGA002467, BGIOSGA002473, BGIOSGA002477, BGIOSGA002478, BGIOSGA002480, BGIOSGA002481, BGIOSGA002482, BGIOSGA002483, BGIOSGA002484, BGIOSGA002486, BGIOSGA002488, BGIOSGA002492,
BGIOSGA002493, BGIOSGA002495, BGIOSGA002498, BGIOSGA002499, BGIOSGA002501, BGIOSGA002503, BGIOSGA002506, BGIOSGA002508, BGIOSGA002516, BGIOSGA002519, BGIOSGA002526, BGIOSGA002527, BGIOSGA002529, BGIOSGA002530, BGIOSGA002531, BGIOSGA002534, BGIOSGA002538, BGIOSGA002542, BGIOSGA002544, BGIOSGA002546, BGIOSGA002547, BGIOSGA002550, BGIOSGA002553, BGIOSGA002555, BGIOSGA002556,
BGIOSGA002557, BGIOSGA002562, BGIOSGA002566, BGIOSGA002569, BGIOSGA002570, BGIOSGA002572, BGIOSGA002574, BGIOSGA002577, BGIOSGA002578, BGIOSGA002581, BGIOSGA002582, BGIOSGA002586, BGIOSGA002587, BGIOSGA002588, BGIOSGA002590, BGIOSGA002596, BGIOSGA002598, BGIOSGA002605, BGIOSGA002608, BGIOSGA002614, BGIOSGA002616, BGIOSGA002622, BGIOSGA002625, BGIOSGA002632, BGIOSGA002633,
BGIOSGA002635, BGIOSGA002641, BGIOSGA002642, BGIOSGA002654, BGIOSGA002656, BGIOSGA002658, BGIOSGA002659, BGIOSGA002661, BGIOSGA002663, BGIOSGA002664, BGIOSGA002667, BGIOSGA002668, BGIOSGA002672, BGIOSGA002673, BGIOSGA002675, BGIOSGA002682, BGIOSGA002685, BGIOSGA002686, BGIOSGA002687, BGIOSGA002689, BGIOSGA002691, BGIOSGA002692, BGIOSGA002694, BGIOSGA002702, BGIOSGA002707,
BGIOSGA002708, BGIOSGA002709, BGIOSGA002711, BGIOSGA002712, BGIOSGA002714, BGIOSGA002722, BGIOSGA002739, BGIOSGA002742, BGIOSGA002743, BGIOSGA002744, BGIOSGA002745, BGIOSGA002746, BGIOSGA002752, BGIOSGA002755, BGIOSGA002760, BGIOSGA002761, BGIOSGA002762, BGIOSGA002763, BGIOSGA002764, BGIOSGA002771, BGIOSGA002774, BGIOSGA002775, BGIOSGA002779, BGIOSGA002780, BGIOSGA002786,
BGIOSGA002787, BGIOSGA002792, BGIOSGA002800, BGIOSGA002801, BGIOSGA002802, BGIOSGA002806, BGIOSGA002810, BGIOSGA002811, BGIOSGA002812, BGIOSGA002814, BGIOSGA002818, BGIOSGA002820, BGIOSGA002821, BGIOSGA002822, BGIOSGA002823, BGIOSGA002826, BGIOSGA002828, BGIOSGA002830, BGIOSGA002831, BGIOSGA002844, BGIOSGA002846, BGIOSGA002854, BGIOSGA002855, BGIOSGA002857, BGIOSGA002860,
BGIOSGA002863, BGIOSGA002865, BGIOSGA002871, BGIOSGA002874, BGIOSGA002875, BGIOSGA002878, BGIOSGA002879, BGIOSGA002881, BGIOSGA002882, BGIOSGA002883, BGIOSGA002884, BGIOSGA002889, BGIOSGA002890, BGIOSGA002895, BGIOSGA002896, BGIOSGA002898, BGIOSGA002899, BGIOSGA002900, BGIOSGA002904, BGIOSGA002906, BGIOSGA002907, BGIOSGA002908, BGIOSGA002909, BGIOSGA002910, BGIOSGA002911,
BGIOSGA002912, BGIOSGA002914, BGIOSGA002916, BGIOSGA002917, BGIOSGA002918, BGIOSGA002919, BGIOSGA002922, BGIOSGA002923, BGIOSGA002927, BGIOSGA002928, BGIOSGA002930, BGIOSGA002932, BGIOSGA002935, BGIOSGA002936, BGIOSGA002938, BGIOSGA002940, BGIOSGA002941, BGIOSGA002942, BGIOSGA002943, BGIOSGA002944, BGIOSGA002945, BGIOSGA002948, BGIOSGA002949, BGIOSGA002950, BGIOSGA002951,
BGIOSGA002952, BGIOSGA002953, BGIOSGA002955, BGIOSGA002956, BGIOSGA002958, BGIOSGA002960, BGIOSGA002963, BGIOSGA002964, BGIOSGA002965, BGIOSGA002967, BGIOSGA002969, BGIOSGA002976, BGIOSGA002979, BGIOSGA002980, BGIOSGA002984, BGIOSGA002985, BGIOSGA002991, BGIOSGA002992, BGIOSGA002993, BGIOSGA002994, BGIOSGA002996, BGIOSGA002998, BGIOSGA002999, BGIOSGA003004, BGIOSGA003007,
BGIOSGA003011, BGIOSGA003014, BGIOSGA003016, BGIOSGA003017, BGIOSGA003018, BGIOSGA003020, BGIOSGA003021, BGIOSGA003024, BGIOSGA003026, BGIOSGA003032, BGIOSGA003033, BGIOSGA003034, BGIOSGA003035, BGIOSGA003036, BGIOSGA003041, BGIOSGA003042, BGIOSGA003047, BGIOSGA003053, BGIOSGA003055, BGIOSGA003056, BGIOSGA003064, BGIOSGA003065, BGIOSGA003067, BGIOSGA003068, BGIOSGA003069,
BGIOSGA003072, BGIOSGA003075, BGIOSGA003077, BGIOSGA003084, BGIOSGA003085, BGIOSGA003088, BGIOSGA003092, BGIOSGA003094, BGIOSGA003095, BGIOSGA003098, BGIOSGA003100, BGIOSGA003101, BGIOSGA003102, BGIOSGA003103, BGIOSGA003104, BGIOSGA003109, BGIOSGA003110, BGIOSGA003111, BGIOSGA003115, BGIOSGA003117, BGIOSGA003118, BGIOSGA003121, BGIOSGA003123, BGIOSGA003124, BGIOSGA003125,
BGIOSGA003128, BGIOSGA003130, BGIOSGA003131, BGIOSGA003133, BGIOSGA003139, BGIOSGA003143, BGIOSGA003153, BGIOSGA003154, BGIOSGA003155, BGIOSGA003161, BGIOSGA003165, BGIOSGA003166, BGIOSGA003167, BGIOSGA003168, BGIOSGA003169, BGIOSGA003171, BGIOSGA003172, BGIOSGA003174, BGIOSGA003175, BGIOSGA003177, BGIOSGA003183, BGIOSGA003188, BGIOSGA003189, BGIOSGA003191, BGIOSGA003194,
BGIOSGA003197, BGIOSGA003198, BGIOSGA003199, BGIOSGA003200, BGIOSGA003202, BGIOSGA003203, BGIOSGA003204, BGIOSGA003205, BGIOSGA003207, BGIOSGA003209, BGIOSGA003211, BGIOSGA003220, BGIOSGA003221, BGIOSGA003222, BGIOSGA003223, BGIOSGA003226, BGIOSGA003227, BGIOSGA003228, BGIOSGA003235, BGIOSGA003241, BGIOSGA003242, BGIOSGA003244, BGIOSGA003247, BGIOSGA003250, BGIOSGA003251,
BGIOSGA003252, BGIOSGA003253, BGIOSGA003255, BGIOSGA003257, BGIOSGA003259, BGIOSGA003261, BGIOSGA003263, BGIOSGA003267, BGIOSGA003268, BGIOSGA003269, BGIOSGA003270, BGIOSGA003272, BGIOSGA003275, BGIOSGA003276, BGIOSGA003281, BGIOSGA003282, BGIOSGA003284, BGIOSGA003287, BGIOSGA003288, BGIOSGA003289, BGIOSGA003290, BGIOSGA003291, BGIOSGA003292, BGIOSGA003293, BGIOSGA003295,
BGIOSGA003296, BGIOSGA003298, BGIOSGA003299, BGIOSGA003300, BGIOSGA003301, BGIOSGA003305, BGIOSGA003306, BGIOSGA003307, BGIOSGA003310, BGIOSGA003320, BGIOSGA003323, BGIOSGA003324, BGIOSGA003327, BGIOSGA003336, BGIOSGA003337, BGIOSGA003339, BGIOSGA003341, BGIOSGA003342, BGIOSGA003352, BGIOSGA003354, BGIOSGA003355, BGIOSGA003361, BGIOSGA003363, BGIOSGA003371, BGIOSGA003375,
BGIOSGA003376, BGIOSGA003377, BGIOSGA003378, BGIOSGA003380, BGIOSGA003384, BGIOSGA003385, BGIOSGA003390, BGIOSGA003391, BGIOSGA003394, BGIOSGA003400, BGIOSGA003401, BGIOSGA003402, BGIOSGA003405, BGIOSGA003410, BGIOSGA003412, BGIOSGA003415, BGIOSGA003416, BGIOSGA003418, BGIOSGA003420, BGIOSGA003421, BGIOSGA003432, BGIOSGA003433, BGIOSGA003435, BGIOSGA003436, BGIOSGA003437,
BGIOSGA003438, BGIOSGA003442, BGIOSGA003445, BGIOSGA003453, BGIOSGA003457, BGIOSGA003464, BGIOSGA003466, BGIOSGA003467, BGIOSGA003468, BGIOSGA003469, BGIOSGA003473, BGIOSGA003479, BGIOSGA003487, BGIOSGA003492, BGIOSGA003498, BGIOSGA003501, BGIOSGA003505, BGIOSGA003510, BGIOSGA003511, BGIOSGA003512, BGIOSGA003513, BGIOSGA003514, BGIOSGA003515, BGIOSGA003516, BGIOSGA003522,
BGIOSGA003527, BGIOSGA003529, BGIOSGA003530, BGIOSGA003533, BGIOSGA003538, BGIOSGA003551, BGIOSGA003552, BGIOSGA003553, BGIOSGA003557, BGIOSGA003558, BGIOSGA003560, BGIOSGA003568, BGIOSGA003570, BGIOSGA003575, BGIOSGA003578, BGIOSGA003579, BGIOSGA003582, BGIOSGA003586, BGIOSGA003587, BGIOSGA003600, BGIOSGA003602, BGIOSGA003603, BGIOSGA003605, BGIOSGA003606, BGIOSGA003608,
BGIOSGA003610, BGIOSGA003616, BGIOSGA003617, BGIOSGA003618, BGIOSGA003624, BGIOSGA003625, BGIOSGA003627, BGIOSGA003636, BGIOSGA003639, BGIOSGA003640, BGIOSGA003641, BGIOSGA003644, BGIOSGA003646, BGIOSGA003649, BGIOSGA003652, BGIOSGA003654, BGIOSGA003660, BGIOSGA003667, BGIOSGA003668, BGIOSGA003669, BGIOSGA003670, BGIOSGA003672, BGIOSGA003674, BGIOSGA003675, BGIOSGA003676,
BGIOSGA003677, BGIOSGA003678, BGIOSGA003680, BGIOSGA003686, BGIOSGA003687, BGIOSGA003691, BGIOSGA003693, BGIOSGA003694, BGIOSGA003697, BGIOSGA003698, BGIOSGA003703, BGIOSGA003707, BGIOSGA003708, BGIOSGA003714, BGIOSGA003718, BGIOSGA003723, BGIOSGA003725, BGIOSGA003726, BGIOSGA003727, BGIOSGA003730, BGIOSGA003732, BGIOSGA003733, BGIOSGA003734, BGIOSGA003736, BGIOSGA003737,
BGIOSGA003741, BGIOSGA003742, BGIOSGA003747, BGIOSGA003748, BGIOSGA003749, BGIOSGA003750, BGIOSGA003752, BGIOSGA003753, BGIOSGA003756, BGIOSGA003758, BGIOSGA003760, BGIOSGA003761, BGIOSGA003763, BGIOSGA003764, BGIOSGA003767, BGIOSGA003768, BGIOSGA003771, BGIOSGA003783, BGIOSGA003784, BGIOSGA003787, BGIOSGA003788, BGIOSGA003790, BGIOSGA003792, BGIOSGA003796, BGIOSGA003799,
BGIOSGA003802, BGIOSGA003804, BGIOSGA003807, BGIOSGA003811, BGIOSGA003812, BGIOSGA003814, BGIOSGA003815, BGIOSGA003816, BGIOSGA003818, BGIOSGA003820, BGIOSGA003822, BGIOSGA003827, BGIOSGA003829, BGIOSGA003831, BGIOSGA003832, BGIOSGA003834, BGIOSGA003836, BGIOSGA003837, BGIOSGA003838, BGIOSGA003839, BGIOSGA003843, BGIOSGA003844, BGIOSGA003845, BGIOSGA003848, BGIOSGA003849,
BGIOSGA003850, BGIOSGA003852, BGIOSGA003854, BGIOSGA003856, BGIOSGA003857, BGIOSGA003861, BGIOSGA003864, BGIOSGA003865, BGIOSGA003867, BGIOSGA003868, BGIOSGA003869, BGIOSGA003871, BGIOSGA003873, BGIOSGA003876, BGIOSGA003878, BGIOSGA003883, BGIOSGA003884, BGIOSGA003886, BGIOSGA003887, BGIOSGA003888, BGIOSGA003889, BGIOSGA003895, BGIOSGA003896, BGIOSGA003898, BGIOSGA003901,
BGIOSGA003902, BGIOSGA003903, BGIOSGA003904, BGIOSGA003905, BGIOSGA003917, BGIOSGA003918, BGIOSGA003919, BGIOSGA003921, BGIOSGA003925, BGIOSGA003929, BGIOSGA003932, BGIOSGA003934, BGIOSGA003935, BGIOSGA003938, BGIOSGA003940, BGIOSGA003942, BGIOSGA003944, BGIOSGA003947, BGIOSGA003951, BGIOSGA003953, BGIOSGA003956, BGIOSGA003959, BGIOSGA003960, BGIOSGA003961, BGIOSGA003963,
BGIOSGA003965, BGIOSGA003969, BGIOSGA003972, BGIOSGA003973, BGIOSGA003974, BGIOSGA003975, BGIOSGA003980, BGIOSGA003981, BGIOSGA003983, BGIOSGA003986, BGIOSGA003989, BGIOSGA003993, BGIOSGA003995, BGIOSGA003996, BGIOSGA003997, BGIOSGA003998, BGIOSGA004001, BGIOSGA004002, BGIOSGA004003, BGIOSGA004004, BGIOSGA004006, BGIOSGA004010, BGIOSGA004011, BGIOSGA004015, BGIOSGA004017,
BGIOSGA004018, BGIOSGA004019, BGIOSGA004020, BGIOSGA004023, BGIOSGA004025, BGIOSGA004026, BGIOSGA004028, BGIOSGA004030, BGIOSGA004035, BGIOSGA004039, BGIOSGA004043, BGIOSGA004053, BGIOSGA004055, BGIOSGA004056, BGIOSGA004060, BGIOSGA004062, BGIOSGA004067, BGIOSGA004069, BGIOSGA004070, BGIOSGA004072, BGIOSGA004078, BGIOSGA004079, BGIOSGA004082, BGIOSGA004083, BGIOSGA004085,
BGIOSGA004089, BGIOSGA004094, BGIOSGA004096, BGIOSGA004100, BGIOSGA004108, BGIOSGA004109, BGIOSGA004110, BGIOSGA004111, BGIOSGA004116, BGIOSGA004118, BGIOSGA004129, BGIOSGA004134, BGIOSGA004136, BGIOSGA004137, BGIOSGA004145, BGIOSGA004146, BGIOSGA004148, BGIOSGA004150, BGIOSGA004153, BGIOSGA004155, BGIOSGA004158, BGIOSGA004161, BGIOSGA004162, BGIOSGA004165, BGIOSGA004166,
BGIOSGA004167, BGIOSGA004168, BGIOSGA004169, BGIOSGA004171, BGIOSGA004173, BGIOSGA004179, BGIOSGA004181, BGIOSGA004182, BGIOSGA004184, BGIOSGA004185, BGIOSGA004186, BGIOSGA004189, BGIOSGA004199, BGIOSGA004207, BGIOSGA004208, BGIOSGA004213, BGIOSGA004215, BGIOSGA004216, BGIOSGA004219, BGIOSGA004220, BGIOSGA004222, BGIOSGA004223, BGIOSGA004224, BGIOSGA004227, BGIOSGA004231,
BGIOSGA004233, BGIOSGA004235, BGIOSGA004236, BGIOSGA004239, BGIOSGA004245, BGIOSGA004248, BGIOSGA004249, BGIOSGA004255, BGIOSGA004257, BGIOSGA004260, BGIOSGA004282, BGIOSGA004284, BGIOSGA004285, BGIOSGA004288, BGIOSGA004293, BGIOSGA004296, BGIOSGA004299, BGIOSGA004301, BGIOSGA004302, BGIOSGA004305, BGIOSGA004308, BGIOSGA004311, BGIOSGA004319, BGIOSGA004324, BGIOSGA004325,
BGIOSGA004327, BGIOSGA004335, BGIOSGA004343, BGIOSGA004345, BGIOSGA004352, BGIOSGA004363, BGIOSGA004364, BGIOSGA004366, BGIOSGA004367, BGIOSGA004368, BGIOSGA004372, BGIOSGA004380, BGIOSGA004382, BGIOSGA004385, BGIOSGA004387, BGIOSGA004394, BGIOSGA004395, BGIOSGA004396, BGIOSGA004398, BGIOSGA004399, BGIOSGA004400, BGIOSGA004402, BGIOSGA004403, BGIOSGA004404, BGIOSGA004406,
BGIOSGA004409, BGIOSGA004413, BGIOSGA004414, BGIOSGA004416, BGIOSGA004420, BGIOSGA004421, BGIOSGA004422, BGIOSGA004423, BGIOSGA004428, BGIOSGA004432, BGIOSGA004440, BGIOSGA004441, BGIOSGA004445, BGIOSGA004446, BGIOSGA004447, BGIOSGA004448, BGIOSGA004450, BGIOSGA004451, BGIOSGA004452, BGIOSGA004463, BGIOSGA004464, BGIOSGA004465, BGIOSGA004466, BGIOSGA004467, BGIOSGA004469,
BGIOSGA004471, BGIOSGA004472, BGIOSGA004473, BGIOSGA004474, BGIOSGA004477, BGIOSGA004478, BGIOSGA004479, BGIOSGA004484, BGIOSGA004487, BGIOSGA004491, BGIOSGA004499, BGIOSGA004506, BGIOSGA004507, BGIOSGA004508, BGIOSGA004510, BGIOSGA004511, BGIOSGA004513, BGIOSGA004515, BGIOSGA004518, BGIOSGA004519, BGIOSGA004524, BGIOSGA004525, BGIOSGA004531, BGIOSGA004532, BGIOSGA004536,
BGIOSGA004539, BGIOSGA004541, BGIOSGA004546, BGIOSGA004554, BGIOSGA004558, BGIOSGA004559, BGIOSGA004561, BGIOSGA004562, BGIOSGA004565, BGIOSGA004566, BGIOSGA004567, BGIOSGA004570, BGIOSGA004577, BGIOSGA004578, BGIOSGA004581, BGIOSGA004583, BGIOSGA004586, BGIOSGA004590, BGIOSGA004597, BGIOSGA004600, BGIOSGA004607, BGIOSGA004609, BGIOSGA004611, BGIOSGA004612, BGIOSGA004615,
BGIOSGA004618, BGIOSGA004619, BGIOSGA004621, BGIOSGA004625, BGIOSGA004629, BGIOSGA004632, BGIOSGA004638, BGIOSGA004640, BGIOSGA004641, BGIOSGA004642, BGIOSGA004643, BGIOSGA004644, BGIOSGA004645, BGIOSGA004646, BGIOSGA004647, BGIOSGA004648, BGIOSGA004651, BGIOSGA004654, BGIOSGA004656, BGIOSGA004658, BGIOSGA004659, BGIOSGA004660, BGIOSGA004665, BGIOSGA004666, BGIOSGA004667,
BGIOSGA004669, BGIOSGA004681, BGIOSGA004682, BGIOSGA004684, BGIOSGA004685, BGIOSGA004687, BGIOSGA004689, BGIOSGA004690, BGIOSGA004694, BGIOSGA004695, BGIOSGA004700, BGIOSGA004702, BGIOSGA004705, BGIOSGA004706, BGIOSGA004707, BGIOSGA004708, BGIOSGA004709, BGIOSGA004710, BGIOSGA004727, BGIOSGA004730, BGIOSGA004732, BGIOSGA004735, BGIOSGA004738, BGIOSGA004739, BGIOSGA004743,
BGIOSGA004745, BGIOSGA004748, BGIOSGA004750, BGIOSGA004753, BGIOSGA004754, BGIOSGA004755, BGIOSGA004762, BGIOSGA004763, BGIOSGA004765, BGIOSGA004769, BGIOSGA004774, BGIOSGA004777, BGIOSGA004778, BGIOSGA004781, BGIOSGA004785, BGIOSGA004787, BGIOSGA004789, BGIOSGA004793, BGIOSGA004797, BGIOSGA004798, BGIOSGA004799, BGIOSGA004800, BGIOSGA004801, BGIOSGA004802, BGIOSGA004804,
BGIOSGA004806, BGIOSGA004814, BGIOSGA004816, BGIOSGA004831, BGIOSGA004832, BGIOSGA004834, BGIOSGA004835, BGIOSGA004836, BGIOSGA004839, BGIOSGA004843, BGIOSGA004845, BGIOSGA004847, BGIOSGA004848, BGIOSGA004849, BGIOSGA004852, BGIOSGA004853, BGIOSGA004859, BGIOSGA004861, BGIOSGA004864, BGIOSGA004866, BGIOSGA004868, BGIOSGA004869, BGIOSGA004870, BGIOSGA004871, BGIOSGA004872,
BGIOSGA004873, BGIOSGA004878, BGIOSGA004883, BGIOSGA004884, BGIOSGA004887, BGIOSGA004891, BGIOSGA004894, BGIOSGA004895, BGIOSGA004901, BGIOSGA004903, BGIOSGA004904, BGIOSGA004907, BGIOSGA004913, BGIOSGA004914, BGIOSGA004920, BGIOSGA004922, BGIOSGA004924, BGIOSGA004926, BGIOSGA004927, BGIOSGA004928, BGIOSGA004930, BGIOSGA004931, BGIOSGA004933, BGIOSGA004937, BGIOSGA004939,
BGIOSGA004945, BGIOSGA004946, BGIOSGA004947, BGIOSGA004952, BGIOSGA004954, BGIOSGA004955, BGIOSGA004961, BGIOSGA004966, BGIOSGA004967, BGIOSGA004970, BGIOSGA004974, BGIOSGA004977, BGIOSGA004978, BGIOSGA004979, BGIOSGA004981, BGIOSGA004982, BGIOSGA004986, BGIOSGA004987, BGIOSGA004988, BGIOSGA004989, BGIOSGA004990, BGIOSGA004991, BGIOSGA004992, BGIOSGA004994, BGIOSGA004995,
BGIOSGA004996, BGIOSGA004998, BGIOSGA005001, BGIOSGA005002, BGIOSGA005003, BGIOSGA005005, BGIOSGA005007, BGIOSGA005009, BGIOSGA005012, BGIOSGA005014, BGIOSGA005021, BGIOSGA005023, BGIOSGA005026, BGIOSGA005027, BGIOSGA005028, BGIOSGA005029, BGIOSGA005030, BGIOSGA005031, BGIOSGA005034, BGIOSGA005036, BGIOSGA005037, BGIOSGA005038, BGIOSGA005041, BGIOSGA005043, BGIOSGA005044
